A KEGG organism pathway
Organism: Oryctolagus cuniculus (rabbit) (Eukaryotes > Animals > Mammals > Lagomorpha)
The steps and any description are KEGG's general ones. This genome's genes are matched to them by orthology.

Reaction sequence 1
(1) GTP => Formamidopyrimidine nucleoside triphosphate. GTP + H2O <=> Formamidopyrimidine nucleoside triphosphate (R00428, EC 3.5.4.16). Catalysed by GTP cyclohydrolase IA: GCH1 (100286831).
(2) Formamidopyrimidine nucleoside triphosphate => 2,5-Diaminopyrimidine nucleoside triphosphate. Formamidopyrimidine nucleoside triphosphate + H2O <=> 2,5-Diaminopyrimidine nucleoside triphosphate + Formate (R05046, EC 3.5.4.16). Catalysed by GTP cyclohydrolase IA: GCH1.
(3) 2,5-Diaminopyrimidine nucleoside triphosphate <=> 2,5-Diamino-6-(5'-triphosphoryl-3',4'-trihydroxy-2'-oxopentyl)-amino-4-oxopyrimidine (R05048, EC 3.5.4.16). Catalysed by GTP cyclohydrolase IA: GCH1.
(4) 2,5-Diamino-6-(5'-triphosphoryl-3',4'-trihydroxy-2'-oxopentyl)-amino-4-oxopyrimidine => 7,8-Dihydroneopterin 3'-triphosphate. 7,8-Dihydroneopterin 3'-triphosphate + H2O <=> 2,5-Diamino-6-(5'-triphosphoryl-3',4'-trihydroxy-2'-oxopentyl)-amino-4-oxopyrimidine (R04639, EC 3.5.4.16). Catalysed by GTP cyclohydrolase IA: GCH1.
(5) 7,8-Dihydroneopterin 3'-triphosphate => 6-Pyruvoyltetrahydropterin. 7,8-Dihydroneopterin 3'-triphosphate <=> 6-Pyruvoyltetrahydropterin + Triphosphate (R04286, EC 4.2.3.12). Catalysed by 6-pyruvoyltetrahydropterin/6-carboxytetrahydropterin synthase: PTS (103349370).
(6) 6-Pyruvoyltetrahydropterin => Tetrahydrobiopterin. Tetrahydrobiopterin + 2 NADP+ <=> 6-Pyruvoyltetrahydropterin + 2 NADPH + 2 H+ (R08208, EC 1.1.1.153). Catalysed by sepiapterin reductase: SPR (100337960).

Reaction sequence 2
(1) GTP => (8S)-3',8-Cyclo-7,8-dihydroguanosine 5'-triphosphate. GTP + S-Adenosyl-L-methionine + Reduced acceptor <=> (8S)-3',8-Cyclo-7,8-dihydroguanosine 5'-triphosphate + 5'-Deoxyadenosine + L-Methionine + Acceptor (R09394, EC 4.1.99.22). Catalysed by GTP 3',8-cyclase / cyclic pyranopterin monophosphate synthase: MOCS1 (100009474).
(2) (8S)-3',8-Cyclo-7,8-dihydroguanosine 5'-triphosphate => Precursor Z. (8S)-3',8-Cyclo-7,8-dihydroguanosine 5'-triphosphate + H2O <=> Precursor Z + Diphosphate (R11372, EC 4.6.1.17). Catalysed by GTP 3',8-cyclase / cyclic pyranopterin monophosphate synthase: MOCS1.
(3) Precursor Z => Molybdopterin. Precursor Z + 2 Thiocarboxy-[sulfur-carrier protein] <=> Molybdopterin + 2 Sulfur-carrier protein (R09395, EC 2.8.1.12). Catalysed by molybdopterin synthase catalytic subunit: MOCS2 (100345339).
(4) Molybdopterin => Adenylated molybdopterin. ATP + Molybdopterin <=> Diphosphate + Adenylated molybdopterin (R09726, EC 2.7.7.75). Catalysed by gephyrin: GPHN (100338344).
(5) Adenylated molybdopterin => Molybdoenzyme molybdenum cofactor. Adenylated molybdopterin + Molybdate <=> Molybdoenzyme molybdenum cofactor + AMP + H2O (R09735, EC 2.10.1.1). Catalysed by gephyrin: GPHN.

Reaction sequence 3 (genes listed for only part of it)
(1) GTP => Formamidopyrimidine nucleoside triphosphate. Reaction R00428 (GCH1), as in step 1 of reaction sequence 1.
(2) Formamidopyrimidine nucleoside triphosphate => 2,5-Diaminopyrimidine nucleoside triphosphate. Reaction R05046 (GCH1), as in step 2 of reaction sequence 1.
(3) 2,5-Diaminopyrimidine nucleoside triphosphate => 2,5-Diamino-6-(5'-triphosphoryl-3',4'-trihydroxy-2'-oxopentyl)-amino-4-oxopyrimidine. Reaction R05048 (GCH1), as in step 3 of reaction sequence 1.
(4) 2,5-Diamino-6-(5'-triphosphoryl-3',4'-trihydroxy-2'-oxopentyl)-amino-4-oxopyrimidine => 7,8-Dihydroneopterin 3'-triphosphate. Reaction R04639 (GCH1), as in step 4 of reaction sequence 1.
(5) 7,8-Dihydroneopterin 3'-triphosphate => Dihydroneopterin phosphate. Reaction R04638. No gene is listed for this step.
(6) Dihydroneopterin phosphate => 7,8-Dihydroneopterin. Reaction R04621. No gene is listed for this step.
  Alternative to steps 5-6: 7,8-Dihydroneopterin 3'-triphosphate => 7,8-Dihydroneopterin. 7,8-Dihydroneopterin 3'-triphosphate + 3 H2O <=> 7,8-Dihydroneopterin + 3 Orthophosphate (R04620, EC 3.1.3.1). Catalysed by alkaline phosphatase: 100347353, ALPI (100352107), ALPL (100341109).
(7) 7,8-Dihydroneopterin => 6-(Hydroxymethyl)-7,8-dihydropterin. Reaction R03504. No gene is listed for this step.
(8) 6-(Hydroxymethyl)-7,8-dihydropterin => 6-Hydroxymethyl-7,8-dihydropterin diphosphate. Reaction R03503. No gene is listed for this step.
(9) From the product of step 7: 6-(Hydroxymethyl)-7,8-dihydropterin => Dihydropteroate. Reaction R03066. No gene is listed for this step.
(10) From the product of step 8: 6-Hydroxymethyl-7,8-dihydropterin diphosphate => Dihydropteroate. Reaction R03067. No gene is listed for this step.
(11) Dihydropteroate => Dihydrofolate. ATP + Dihydropteroate + L-Glutamate <=> ADP + Orthophosphate + Dihydrofolate (R02237, EC 6.3.2.17). Catalysed by folylpolyglutamate synthase: FPGS (100357704).
(12) Dihydrofolate <=> Tetrahydrofolate. Tetrahydrofolate + NAD+ <=> Dihydrofolate + NADH + H+ (R00936, EC 1.5.1.3). Catalysed by dihydrofolate reductase: DHFR (100359209), 103350105, 100350326. Alternatively: Tetrahydrofolate + NADP+ <=> Dihydrofolate + NADPH + H+ (R00939, EC 1.5.1.3). Catalysed by dihydrofolate reductase: DHFR, 103350105, 100350326.

Further reactions
  7,8-Dihydroneopterin 3'-triphosphate => 6-Carboxy-5,6,7,8-tetrahydropterin. 7,8-Dihydroneopterin 3'-triphosphate + H2O <=> 6-Carboxy-5,6,7,8-tetrahydropterin + Acetaldehyde + Triphosphate (R09959, EC 4.1.2.50). Catalysed by 6-pyruvoyltetrahydropterin/6-carboxytetrahydropterin synthase: PTS.
  Dihydrofolate <=> Folate. Dihydrofolate + NAD+ <=> Folate + NADH + H+ (R02235, EC 1.5.1.3). Catalysed by dihydrofolate reductase: DHFR, 103350105, 100350326.
  Folate => Tetrahydrofolate. Tetrahydrofolate + 2 NAD+ <=> Folate + 2 NADH + 2 H+ (R00937, EC 1.5.1.3). Catalysed by dihydrofolate reductase: DHFR, 103350105, 100350326.
  Tetrahydrofolate <=> THF-L-glutamate. ATP + Tetrahydrofolate + L-Glutamate <=> ADP + Orthophosphate + THF-L-glutamate (R00942, EC 6.3.2.17). Catalysed by folylpolyglutamate synthase: FPGS.
  Folate => Tetrahydrofolate. Tetrahydrofolate + 2 NADP+ <=> Folate + 2 NADPH + 2 H+ (R00940, EC 1.5.1.3). Catalysed by dihydrofolate reductase: DHFR, 103350105, 100350326.
  Dihydrofolate <=> Folate. Dihydrofolate + NADP+ <=> Folate + NADPH + H+ (R02236, EC 1.5.1.3). Catalysed by dihydrofolate reductase: DHFR, 103350105, 100350326.
  6-Pyruvoyltetrahydropterin => 6-Lactoyl-5,6,7,8-tetrahydropterin. 6-Lactoyl-5,6,7,8-tetrahydropterin + NADP+ <=> 6-Pyruvoyltetrahydropterin + NADPH + H+ (R04285, EC 1.1.1.184, 1.1.1.21). Catalysed by aldehyde reductase: AKR1B1 (100009122), AKR1B10 (100341518); carbonyl reductase 1: 100345716, 100344439, 100344189, 100344692, 100345202, 100348276, 100348029, 100344949, 100345459, CBR1 (100009528).
  6-Lactoyl-5,6,7,8-tetrahydropterin => Tetrahydrobiopterin. Tetrahydrobiopterin + NADP+ <=> 6-Lactoyl-5,6,7,8-tetrahydropterin + NADPH + H+ (R01813, EC 1.1.1.153). Catalysed by sepiapterin reductase: SPR.
  Tetrahydrobiopterin => 4a-Hydroxytetrahydrobiopterin. L-Phenylalanine + Tetrahydrobiopterin + Oxygen <=> L-Tyrosine + 4a-Hydroxytetrahydrobiopterin (R07211, EC 1.14.16.1). Catalysed by phenylalanine-4-hydroxylase: PAH (100354678).
  4a-Hydroxytetrahydrobiopterin => Dihydrobiopterin. 4a-Hydroxytetrahydrobiopterin <=> Dihydrobiopterin + H2O (R04734, EC 4.2.1.96). Catalysed by 4a-hydroxytetrahydrobiopterin dehydratase: PCBD1 (100338679), PCBD2 (100341414).
  Dihydrobiopterin <=> Tetrahydrobiopterin. Dihydrobiopterin + NADH + H+ <=> Tetrahydrobiopterin + NAD+ (R01793, EC 1.5.1.34). Catalysed by dihydropteridine reductase: QDPR (100346177).
  Tetrahydrobiopterin => 4a-Hydroxytetrahydrobiopterin. L-Tryptophan + Tetrahydrobiopterin + Oxygen <=> 5-Hydroxy-L-tryptophan + 4a-Hydroxytetrahydrobiopterin (R07213, EC 1.14.16.4). Catalysed by tryptophan 5-monooxygenase: TPH1 (100101558), TPH1 (100009100), TPH2 (100344397).
  Dihydrobiopterin <=> Tetrahydrobiopterin. Dihydrobiopterin + NADPH + H+ <=> Tetrahydrobiopterin + NADP+ (R01794, EC 1.5.1.34). Catalysed by dihydropteridine reductase: QDPR.
  7,8-Dihydrobiopterin => Tetrahydrobiopterin. Tetrahydrobiopterin + NADP+ <=> 7,8-Dihydrobiopterin + NADPH + H+ (R11765, EC 1.5.1.3). Catalysed by dihydrofolate reductase: DHFR, 103350105, 100350326.
  Sepiapterin => 7,8-Dihydrobiopterin. 7,8-Dihydrobiopterin + NADP+ <=> Sepiapterin + NADPH + H+ (R02975, EC 1.1.1.153, 1.1.1.184). Catalysed by sepiapterin reductase: SPR; carbonyl reductase 1: 100345716, 100344439, 100344189, 100344692, 100345202, 100348276, 100348029, 100344949, 100345459, CBR1.
  6-Pyruvoyltetrahydropterin => 6-(1'-Hydroxy-2'-oxopropyl)-tetrahydropterin. 6-(1'-Hydroxy-2'-oxopropyl)-tetrahydropterin + NADP+ <=> 6-Pyruvoyltetrahydropterin + NADPH + H+ (R11763, EC 1.1.1.153). Catalysed by sepiapterin reductase: SPR.
  6-(1'-Hydroxy-2'-oxopropyl)-tetrahydropterin => Tetrahydrobiopterin. Tetrahydrobiopterin + NADP+ <=> 6-(1'-Hydroxy-2'-oxopropyl)-tetrahydropterin + NADPH + H+ (R11764, EC 1.1.1.21). Catalysed by aldehyde reductase: AKR1B1, AKR1B10.
  Molybdoenzyme molybdenum cofactor => Thio-molybdenum cofactor. Molybdoenzyme molybdenum cofactor + L-Cysteine + Reduced acceptor + H+ <=> Thio-molybdenum cofactor + L-Alanine + H2O + Acceptor (R11583, EC 2.8.1.9). Catalysed by molybdenum cofactor sulfurtransferase: MOCOS (100353426).
  THF-polyglutamate <=> THF-polyglutamate. ATP + THF-polyglutamate(n) + L-Glutamate <=> ADP + Orthophosphate + THF-polyglutamate(n+1) (R04241, EC 6.3.2.17). Catalysed by folylpolyglutamate synthase: FPGS.
  THF-polyglutamate => Tetrahydrofolate. THF-polyglutamate + (n-1) H2O <=> Tetrahydrofolate + (n-1) L-Glutamate (R04242, EC 3.4.19.9). Catalysed by gamma-glutamyl hydrolase: GGH (100350070).

The pathway described above: Folate biosynthesis - Oryctolagus cuniculus (rabbit)
KEGG pathway ocu00790
Class: Metabolism > Metabolism of cofactors and vitamins

Modules complete in this genome
  Tetrahydrobiopterin biosynthesis, GTP => BH4 (M00842)
  Molybdenum cofactor biosynthesis, GTP => molybdenum cofactor (M00880)
